L-lysine biosynthesis via DAP pathway in Natronoglycomyces albus

Class: Amino-acid biosynthesis. Proteins placed by automatic annotation (unreviewed entries).

Sub-pathway: (S)-tetrahydrodipicolinate from L-aspartate
Step 1 of 4: aspartate kinase (EC 2.7.2.4). Genes: JQS30_13820 (A0A895XRE1)
  L-aspartate + ATP = 4-phospho-L-aspartate + ADP [RHEA:23776]
Step 2 of 4: aspartate-semialdehyde dehydrogenase (EC 1.2.1.11). Genes: JQS30_13815 (A0A895XN56)
  L-aspartate 4-semialdehyde + phosphate + NADP(+) = 4-phospho-L-aspartate + NADPH + H(+) [RHEA:24284]
Step 3 of 4: 4-hydroxy-tetrahydrodipicolinate synthase (EC 4.3.3.7). Genes: dapA (JQS30_10925, A0A895XEQ1)
  L-aspartate 4-semialdehyde + pyruvate = (2S,4S)-4-hydroxy-2,3,4,5-tetrahydrodipicolinate + H2O + H(+) [RHEA:34171]

Sub-pathway: LL-2,6-diaminopimelate from (S)-tetrahydrodipicolinate (succinylase route)
Step 1 of 3: 2,3,4,5-tetrahydropyridine-2,6-dicarboxylate N-succinyltransferase (EC 2.3.1.117). Genes: dapD (JQS30_12520, A0A895XQP4)
  (S)-2,3,4,5-tetrahydrodipicolinate + succinyl-CoA + H2O = (S)-2-succinylamino-6-oxoheptanedioate + CoA [RHEA:17325]

Sub-pathway: DL-2,6-diaminopimelate from LL-2,6-diaminopimelate
Step 1 of 1: diaminopimelate epimerase (EC 5.1.1.7). Genes: dapF (JQS30_05485, A0A895XS74)
  (2S,6S)-2,6-diaminopimelate = meso-2,6-diaminopimelate [RHEA:15393]

Sub-pathway: L-lysine from DL-2,6-diaminopimelate
Step 1 of 1: diaminopimelate decarboxylase (EC 4.1.1.20). Genes: lysA (JQS30_04345, A0A895XRK2)
  meso-2,6-diaminopimelate + H(+) = L-lysine + CO2 [RHEA:15101]
